# Tyrosine metabolism - Sus scrofa (pig)
KEGG pathway ssc00350
Organism: Sus scrofa (pig) (Eukaryotes > Animals > Mammals > Artiodactyla)
The steps and any description are KEGG's general ones. This genome's genes are matched to them by orthology.
Class: Metabolism > Amino acid metabolism

[Tyrosine degradation, tyrosine => homogentisate (module M00044, complete in this genome)]
1) L-Tyrosine => 3-(4-Hydroxyphenyl)pyruvate. L-Tyrosine + 2-Oxoglutarate <=> 3-(4-Hydroxyphenyl)pyruvate + L-Glutamate (R00734, EC 2.6.1.1, 2.6.1.5). Catalysed by tyrosine aminotransferase: TAT (100511756); aspartate aminotransferase, cytoplasmic: GOT1L1 (110257165), GOT1 (396967); aspartate aminotransferase, mitochondrial: GOT2 (396968). Alternatively: L-Tyrosine + H2O + Oxygen <=> 3-(4-Hydroxyphenyl)pyruvate + Ammonia + Hydrogen peroxide (R00729, EC 1.4.3.2). Catalysed by L-amino-acid oxidase: IL4I1 (100522257), 100524382, 100525099.
2) 3-(4-Hydroxyphenyl)pyruvate => Homogentisate. 3-(4-Hydroxyphenyl)pyruvate + Oxygen <=> Homogentisate + CO2 (R02521, EC 1.13.11.27). Catalysed by 4-hydroxyphenylpyruvate dioxygenase: HPD (397443).
3) Homogentisate => 4-Maleylacetoacetate. Homogentisate + Oxygen <=> 4-Maleylacetoacetate (R02519, EC 1.13.11.5). Catalysed by homogentisate 1,2-dioxygenase: HGD (100624241).
4) 4-Maleylacetoacetate <=> 4-Fumarylacetoacetate (R03181, EC 5.2.1.2). Catalysed by maleylacetoacetate isomerase: GSTZ1 (100626791).
5) 4-Fumarylacetoacetate => Acetoacetate + Fumarate. Acetoacetate + Fumarate <=> 4-Fumarylacetoacetate + H2O (R01364, EC 3.7.1.2). Catalysed by fumarylacetoacetase: FAH (100623036).

[Catecholamine biosynthesis, tyrosine => dopamine => noradrenaline => adrenaline (module M00042, complete in this genome)]
1) L-Tyrosine => 3,4-Dihydroxy-L-phenylalanine. L-Tyrosine + Oxygen <=> 3,4-Dihydroxy-L-phenylalanine + H2O (R00731, EC 1.14.18.1). Catalysed by tyrosinase: TYR (407745). Alternatively: Tetrahydrobiopterin + L-Tyrosine + Oxygen <=> 3,4-Dihydroxy-L-phenylalanine + Dihydrobiopterin + H2O (R01815, EC 1.14.16.2). Catalysed by tyrosine 3-monooxygenase: TH (110259705).
2) 3,4-Dihydroxy-L-phenylalanine => Dopamine. 3,4-Dihydroxy-L-phenylalanine <=> Dopamine + CO2 (R02080, EC 4.1.1.28). Catalysed by aromatic-L-amino-acid/L-tryptophan decarboxylase: DDC (396857).
3) Dopamine => L-Noradrenaline. Dopamine + 2 Ascorbate + Oxygen <=> L-Noradrenaline + 2 Monodehydroascorbate + H2O (R02535, EC 1.14.17.1). Catalysed by dopamine beta-monooxygenase: DBH (733609).
4) L-Noradrenaline => L-Adrenaline. S-Adenosyl-L-methionine + L-Noradrenaline <=> S-Adenosyl-L-homocysteine + L-Adrenaline (R02533, EC 2.1.1.28). Catalysed by phenylethanolamine N-methyltransferase: PNMT (100144479).

[Thyroid hormone biosynthesis, tyrosine => triiodothyronine/thyroxine (module M00043, complete in this genome)]
1) L-Tyrosine => 3-Iodo-L-tyrosine. Hydroiodic acid + 3-Iodo-L-tyrosine <=> Iodine + L-Tyrosine (R03539, EC 1.11.1.8). Catalysed by thyroid peroxidase: TPO (445522).
2) 3-Iodo-L-tyrosine => 3,5-Diiodo-L-tyrosine. Hydroiodic acid + 3,5-Diiodo-L-tyrosine <=> 3-Iodo-L-tyrosine + Iodine (R03973, EC 1.11.1.8). Catalysed by thyroid peroxidase: TPO.
3) 3,5-Diiodo-L-tyrosine => Triiodothyronine. 3-Iodo-L-tyrosine + 3,5-Diiodo-L-tyrosine + Hydrogen peroxide <=> Triiodothyronine + Dehydroalanine + 2 H2O (R03953, EC 1.11.1.8). Catalysed by thyroid peroxidase: TPO.
4) From the product of step 2: 3,5-Diiodo-L-tyrosine => Thyroxine. 2 3,5-Diiodo-L-tyrosine + Hydrogen peroxide <=> Thyroxine + Dehydroalanine + 2 H2O (R03208, EC 1.11.1.8). Catalysed by thyroid peroxidase: TPO.

[Further reactions]
  3,4-Dihydroxyphenylacetaldehyde => 3,4-Dihydroxyphenylacetate. 3,4-Dihydroxyphenylacetaldehyde + NAD+ + H2O <=> 3,4-Dihydroxyphenylacetate + NADH + H+ (R03300, EC 1.2.1.5). Catalysed by aldehyde dehydrogenase (NAD(P)+): ALDH3B2 (100522421), ALDH3A1 (100526075), ALDH3B1 (100739347).
  3,4-Dihydroxyphenylacetate => Homovanillate. S-Adenosyl-L-methionine + 3,4-Dihydroxyphenylacetate <=> S-Adenosyl-L-homocysteine + Homovanillate (R03304, EC 2.1.1.6). Catalysed by catechol O-methyltransferase: COMT (100155530).
  3,4-Dihydroxyphenylacetaldehyde => 3,4-Dihydroxyphenylacetate. 3,4-Dihydroxyphenylacetaldehyde + NADP+ + H2O <=> 3,4-Dihydroxyphenylacetate + NADPH + H+ (R03302, EC 1.2.1.5). Catalysed by aldehyde dehydrogenase (NAD(P)+): ALDH3B2, ALDH3A1, ALDH3B1.
  L-Dopachrome <=> 5,6-Dihydroxyindole-2-carboxylate (R03673, EC 5.3.3.12). Catalysed by dopachrome tautomerase: DCT (574066).
  5,6-Dihydroxyindole-2-carboxylate => 5,6-Indolequinone-2-carboxylic acid. 2 5,6-Dihydroxyindole-2-carboxylate + Oxygen <=> 2 5,6-Indolequinone-2-carboxylic acid + 2 H2O (R08965, EC 1.14.18.-). Catalysed by tyrosinase-related protein 1: TYRP1 (574065).
  5,6-Dihydroxyindole => Indole-5,6-quinone. 2 5,6-Dihydroxyindole + Oxygen <=> 2 Indole-5,6-quinone + 2 H2O (R04884, EC 1.14.18.1). Catalysed by tyrosinase: TYR.
  L-Tyrosine => Tyramine. L-Tyrosine <=> Tyramine + CO2 (R00736, EC 4.1.1.28). Catalysed by aromatic-L-amino-acid/L-tryptophan decarboxylase: DDC.
  Tyramine => 4-Hydroxyphenylacetaldehyde. Tyramine + H2O + Oxygen <=> 4-Hydroxyphenylacetaldehyde + Ammonia + Hydrogen peroxide (R02382, EC 1.4.3.21, 1.4.3.4). Catalysed by monoamine oxidase: MAOA (414424), MAOB (414909); primary-amine oxidase: 100520329, AOC2 (100520513), 110256000.
  4-Hydroxyphenylacetaldehyde <=> 4-Hydroxyphenylacetate. 4-Hydroxyphenylacetaldehyde + NAD+ + H2O <=> 4-Hydroxyphenylacetate + NADH + H+ (R02695, EC 1.2.1.5). Catalysed by aldehyde dehydrogenase (NAD(P)+): ALDH3B2, ALDH3A1, ALDH3B1.
  3-Fumarylpyruvate => Pyruvate + Fumarate. 3-Fumarylpyruvate + H2O <=> Fumarate + Pyruvate (R01085, EC 3.7.1.5). Catalysed by acylpyruvate hydrolase: FAHD1 (110256733).
  Gentisate aldehyde => 2,5-Dihydroxybenzoate. 2,5-Dihydroxybenzoate + Hydrogen peroxide <=> Gentisate aldehyde + Oxygen + H2O (R02657, EC 1.2.3.1). Catalysed by aldehyde oxidase: AOX1 (100523701), AOX2 (100525616), AOX4 (100623394).
  4-Hydroxyphenylacetaldehyde <=> 4-Hydroxyphenylacetate. 4-Hydroxyphenylacetaldehyde + NADP+ + H2O <=> 4-Hydroxyphenylacetate + NADPH + H+ (R02697, EC 1.2.1.5). Catalysed by aldehyde dehydrogenase (NAD(P)+): ALDH3B2, ALDH3A1, ALDH3B1.
  L-Tyrosine => Dopaquinone. 3,4-Dihydroxy-L-phenylalanine + L-Tyrosine + Oxygen <=> Dopaquinone + 3,4-Dihydroxy-L-phenylalanine + H2O (R02078, EC 1.14.18.1). Catalysed by tyrosinase: TYR.
  3-(4-Hydroxyphenyl)pyruvate <=> 2-Hydroxy-3-(4-hydroxyphenyl)propenoate (R03342, EC 5.3.2.1). Catalysed by phenylpyruvate tautomerase: MIF (397412).
  Dopamine => 3,4-Dihydroxyphenylacetaldehyde. Dopamine + H2O + Oxygen <=> 3,4-Dihydroxyphenylacetaldehyde + Ammonia + Hydrogen peroxide (R04300, EC 1.4.3.21, 1.4.3.4). Catalysed by monoamine oxidase: MAOA, MAOB; primary-amine oxidase: 100520329, AOC2, 110256000.
  Dopamine => 3-Methoxytyramine. S-Adenosyl-L-methionine + Dopamine <=> S-Adenosyl-L-homocysteine + 3-Methoxytyramine (R04301, EC 2.1.1.6). Catalysed by catechol O-methyltransferase: COMT.
  3-Methoxytyramine => 3-Methoxy-4-hydroxyphenylacetaldehyde. 3-Methoxytyramine + H2O + Oxygen <=> 3-Methoxy-4-hydroxyphenylacetaldehyde + Hydrogen peroxide + Ammonia (R04890, EC 1.4.3.4). Catalysed by monoamine oxidase: MAOA, MAOB.
  3-Methoxy-4-hydroxyphenylacetaldehyde => Homovanillate. 3-Methoxy-4-hydroxyphenylacetaldehyde + NAD+ + H2O <=> Homovanillate + NADH + H+ (R04888, EC 1.2.1.5). Catalysed by aldehyde dehydrogenase (NAD(P)+): ALDH3B2, ALDH3A1, ALDH3B1.
  3-Methoxy-4-hydroxyphenylacetaldehyde => Homovanillate. 3-Methoxy-4-hydroxyphenylacetaldehyde + NADP+ + H2O <=> Homovanillate + NADPH + H+ (R04889, EC 1.2.1.5). Catalysed by aldehyde dehydrogenase (NAD(P)+): ALDH3B2, ALDH3A1, ALDH3B1.
  L-Noradrenaline => 3,4-Dihydroxymandelaldehyde. L-Noradrenaline + H2O + Oxygen <=> 3,4-Dihydroxymandelaldehyde + Ammonia + Hydrogen peroxide (R02532, EC 1.4.3.4). Catalysed by monoamine oxidase: MAOA, MAOB.
  3,4-Dihydroxymandelaldehyde <=> 3,4-Dihydroxymandelate. 3,4-Dihydroxymandelaldehyde + NAD+ + H2O <=> 3,4-Dihydroxymandelate + NADH + H+ (R04882, EC 1.2.1.5). Catalysed by aldehyde dehydrogenase (NAD(P)+): ALDH3B2, ALDH3A1, ALDH3B1.
  3,4-Dihydroxymandelate <=> 3-Methoxy-4-hydroxymandelate. S-Adenosyl-L-methionine + 3,4-Dihydroxymandelate <=> S-Adenosyl-L-homocysteine + 3-Methoxy-4-hydroxymandelate (R04887, EC 2.1.1.6). Catalysed by catechol O-methyltransferase: COMT.
  3,4-Dihydroxymandelaldehyde <=> 3,4-Dihydroxymandelate. 3,4-Dihydroxymandelaldehyde + NADP+ + H2O <=> 3,4-Dihydroxymandelate + NADPH + H+ (R04883, EC 1.2.1.5). Catalysed by aldehyde dehydrogenase (NAD(P)+): ALDH3B2, ALDH3A1, ALDH3B1.
  L-Noradrenaline => L-Normetanephrine. S-Adenosyl-L-methionine + L-Noradrenaline <=> S-Adenosyl-L-homocysteine + L-Normetanephrine (R02534, EC 2.1.1.6). Catalysed by catechol O-methyltransferase: COMT.
  L-Normetanephrine => 3-Methoxy-4-hydroxyphenylglycolaldehyde. L-Normetanephrine + H2O + Oxygen <=> 3-Methoxy-4-hydroxyphenylglycolaldehyde + Ammonia + Hydrogen peroxide (R04893, EC 1.4.3.4). Catalysed by monoamine oxidase: MAOA, MAOB.
  3-Methoxy-4-hydroxyphenylglycolaldehyde => 3-Methoxy-4-hydroxymandelate. 3-Methoxy-4-hydroxyphenylglycolaldehyde + NAD+ + H2O <=> 3-Methoxy-4-hydroxymandelate + NADH + H+ (R04891, EC 1.2.1.5). Catalysed by aldehyde dehydrogenase (NAD(P)+): ALDH3B2, ALDH3A1, ALDH3B1.
  3-Methoxy-4-hydroxyphenylglycolaldehyde => 3-Methoxy-4-hydroxymandelate. 3-Methoxy-4-hydroxyphenylglycolaldehyde + NADP+ + H2O <=> 3-Methoxy-4-hydroxymandelate + NADPH + H+ (R04892, EC 1.2.1.5). Catalysed by aldehyde dehydrogenase (NAD(P)+): ALDH3B2, ALDH3A1, ALDH3B1.
  L-Adrenaline => 3,4-Dihydroxymandelaldehyde. L-Adrenaline + H2O + Oxygen <=> 3,4-Dihydroxymandelaldehyde + Methylamine + Hydrogen peroxide (R02919, EC 1.4.3.4). Catalysed by monoamine oxidase: MAOA, MAOB.
  L-Adrenaline => L-Metanephrine. S-Adenosyl-L-methionine + L-Adrenaline <=> S-Adenosyl-L-homocysteine + L-Metanephrine (R02920, EC 2.1.1.6). Catalysed by catechol O-methyltransferase: COMT.
  L-Metanephrine => 3-Methoxy-4-hydroxyphenylglycolaldehyde. L-Metanephrine + H2O + Oxygen <=> 3-Methoxy-4-hydroxyphenylglycolaldehyde + Hydrogen peroxide + Methylamine (R04894, EC 1.4.3.4). Catalysed by monoamine oxidase: MAOA, MAOB.
  3,4-Dihydroxyphenylethyleneglycol <=> 3,4-Dihydroxymandelaldehyde. 3,4-Dihydroxyphenylethyleneglycol + NAD+ <=> 3,4-Dihydroxymandelaldehyde + NADH + H+ (R04880, EC 1.1.1.1). Catalysed by S-(hydroxymethyl)glutathione dehydrogenase / alcohol dehydrogenase: ADH5 (100513555); alcohol dehydrogenase 1/7: ADH1C (100512615), 100512795; alcohol dehydrogenase 4: ADH4 (100513366).
  3,4-Dihydroxyphenylethyleneglycol => 3-Methoxy-4-hydroxyphenylethyleneglycol. S-Adenosyl-L-methionine + 3,4-Dihydroxyphenylethyleneglycol <=> S-Adenosyl-L-homocysteine + 3-Methoxy-4-hydroxyphenylethyleneglycol (R04881, EC 2.1.1.6). Catalysed by catechol O-methyltransferase: COMT.

[Compounds on the reference map, across all species]
Pyruvate; Succinate; L-Tyrosine; Fumarate; Phenol; Acetoacetate; Succinate semialdehyde; 3,4-Dihydroxy-L-phenylalanine; Tyramine; Hydroquinone; Homogentisate; L-Noradrenaline; 2,5-Dihydroxybenzoate; 4-Hydroxyphenylacetate; L-Adrenaline; 4-Coumarate; Dopaquinone; 4-Maleylacetoacetate; 3,5-Diiodo-L-tyrosine; 4-Fumarylacetoacetate; 3,4-Dihydroxyphenylacetate; 3-(4-Hydroxyphenyl)pyruvate; Maleic acid; L-Dopachrome; Thyroxine; Rosmarinate; Maleylpyruvate; N-Methyltyramine; Triiodothyronine; 3-Fumarylpyruvate; 3-Iodo-L-tyrosine; 2-Oxohept-3-enedioate; 4-Chlorophenylacetate; Dopamine; 4-Hydroxyphenylacetaldehyde; (R)-3-(4-Hydroxyphenyl)lactate; 3,4-Dihydroxyphenylacetaldehyde; 3-(3,4-Dihydroxyphenyl)pyruvate; 5-Carboxy-2-oxohept-3-enedioate; 5,6-Dihydroxyindole-2-carboxylate; 5-Carboxymethyl-2-hydroxymuconate; 3-Amino-3-(4-hydroxyphenyl)propanoate; 2-Hydroxy-5-carboxymethylmuconate semialdehyde; 4-(L-Alanin-3-yl)-2-hydroxy-cis,cis-muconate 6-semialdehyde; 5-(L-Alanin-3-yl)-2-hydroxy-cis,cis-muconate 6-semialdehyde; 4-Hydroxyphenylacetyl-CoA; 2-Hydroxy-3-(4-hydroxyphenyl)propenoate; 3,4-Dihydroxyphenylethyleneglycol; 3,4-Dihydroxymandelaldehyde; 5,6-Dihydroxyindole; Indole-5,6-quinone; 3,4-Dihydroxymandelate; 3-Methoxy-4-hydroxyphenylacetaldehyde; Homovanillate; 3-Methoxy-4-hydroxyphenylglycolaldehyde; 3-Methoxy-4-hydroxymandelate; Gentisate aldehyde; 3-Methoxytyramine; L-Metanephrine; L-Normetanephrine; 3-Hydroxyphenylacetate; 3-Methoxy-4-hydroxyphenylethyleneglycol; 4-Hydroxyphenylacetylglutamic acid; p-Hydroxyphenylacetylglycine; 2-Hydroxyhepta-2,4-dienedioate; 2-Carboxy-2,3-dihydro-5,6-dihydroxyindole; 4-Hydroxyphenylethanol; Salidroside; Stizolobate; Stizolobinate; Hordenine; 2,4-Dihydroxyhept-2-enedioate; 3,4-Dihydroxyphenylpropanoate; Cysteinyldopa; Phaeomelanin; Eumelanin; 5,6-Indolequinone-2-carboxylic acid; (R)-3-(3,4-Dihydroxyphenyl)lactate; Atromentin

[Modules complete in this genome]
  Thyroid hormone biosynthesis, tyrosine => triiodothyronine/thyroxine (M00043)
  Catecholamine biosynthesis, tyrosine => dopamine => noradrenaline => adrenaline (M00042)
  Tyrosine degradation, tyrosine => homogentisate (M00044)

[Related pathways]
  Citrate cycle (TCA cycle); Phenylalanine metabolism; Phenylalanine, tyrosine and tryptophan biosynthesis; Pyruvate metabolism; Butanoate metabolism

[References]
  Prieto MA et al. Molecular characterization of the 4-hydroxyphenylacetate catabolic pathway of Escherichia coli W: engineering a mobile aromatic degradative cluster. J Bacteriol 178:111-20 (1996) PMID:8550403
  Sparnins VL and Dagley S. Alternative routes of aromatic catabolism in Pseudomonas acidovorans and Pseudomonas putida: gallic acid as a substrate and inhibitor of dioxygenases. J Bacteriol 124:1374-81 (1975) PMID:1194238
  Ito S and Wakamatsu K. Chemistry of mixed melanogenesis--pivotal roles of dopaquinone. Photochem Photobiol 84:582-92 (2008) doi:10.1111/j.1751-1097.2007.00238.x
  Olivares C et al. The 5,6-dihydroxyindole-2-carboxylic acid (DHICA) oxidase activity of human tyrosinase. Biochem J 354:131-9 (2001) doi:10.1042/bj3540131
